GMP biosynthesis in Natrinema pallidum

Class: Purine metabolism. Proteins placed by automatic annotation (unreviewed entries).

Sub-pathway: GMP from XMP (L-Gln route)
Step 1 of 1: GMP synthase (glutamine-hydrolyzing) (EC 6.3.5.2). Genes: guaA (FGF80_09070, A0A4P9THU5), guaAA (FGF80_12600, A0A4P9TIP9)
  XMP + L-glutamine + ATP + H2O = GMP + L-glutamate + AMP + diphosphate + 2 H(+) [RHEA:11680]
